L-tryptophan biosynthesis in Bhargavaea cecembensis DSE10

Class: Amino-acid biosynthesis. Proteins placed by automatic annotation (unreviewed entries).

Sub-pathway: L-tryptophan from chorismate
Step 2 of 5: anthranilate phosphoribosyltransferase (EC 2.4.2.18). Genes: trpD2 (C772_02744, M7NDH2)
  N-(5-phospho-beta-D-ribosyl)anthranilate + diphosphate = 5-phospho-alpha-D-ribose 1-diphosphate + anthranilate [RHEA:11768]
Step 3 of 5: phosphoribosylanthranilate isomerase (EC 5.3.1.24). Genes: trpF (C772_02746, M7P439)
  N-(5-phospho-beta-D-ribosyl)anthranilate = 1-(2-carboxyphenylamino)-1-deoxy-D-ribulose 5-phosphate [RHEA:21540]
Step 4 of 5: indole-3-glycerol-phosphate synthase (EC 4.1.1.48). Genes: trpC (C772_02745, M7N9P0)
  1-(2-carboxyphenylamino)-1-deoxy-D-ribulose 5-phosphate + H(+) = (1S,2R)-1-C-(indol-3-yl)glycerol 3-phosphate + CO2 + H2O [RHEA:23476]
Step 5 of 5: tryptophan synthase (EC 4.2.1.20). Genes: trpA (C772_02748, M7NDQ4), trpB (C772_02747, M7NUG4)
  (1S,2R)-1-C-(indol-3-yl)glycerol 3-phosphate + L-serine = D-glyceraldehyde 3-phosphate + L-tryptophan + H2O [RHEA:10532]
